Chorismate biosynthesis in Comamonas terrigena

Class: Metabolic intermediate biosynthesis. Proteins placed by automatic annotation (unreviewed entries).

Sub-pathway: chorismate from D-erythrose 4-phosphate and phosphoenolpyruvate
Step 1 of 7: 3-deoxy-7-phosphoheptulonate synthase (EC 2.5.1.54). Genes: CRM82_01650 (A0A2A7UQ97), CRM82_20600 (A0A2A7UZF9)
  D-erythrose 4-phosphate + phosphoenolpyruvate + H2O = 7-phospho-2-dehydro-3-deoxy-D-arabino-heptonate + phosphate [RHEA:14717]
Step 2 of 7: 3-dehydroquinate synthase (EC 4.2.3.4). Genes: aroB (CRM82_06150, A0A2A7USA1)
  7-phospho-2-dehydro-3-deoxy-D-arabino-heptonate = 3-dehydroquinate + phosphate [RHEA:21968]
Step 3 of 7: 3-dehydroquinate dehydratase (EC 4.2.1.10). Genes: aroQ (CRM82_09375, A0A2A7UU81)
  3-dehydroquinate = 3-dehydroshikimate + H2O [RHEA:21096]
Step 4 of 7: shikimate dehydrogenase (NADP(+)) (EC 1.1.1.25). Genes: aroE (CRM82_20635, A0A2A7UZK4)
  shikimate + NADP(+) = 3-dehydroshikimate + NADPH + H(+) [RHEA:17737]
Step 5 of 7: shikimate kinase (EC 2.7.1.71). Genes: aroK (CRM82_20485, A0A2A7UZ95)
  shikimate + ATP = 3-phosphoshikimate + ADP + H(+) [RHEA:13121]
Step 6 of 7: 3-phosphoshikimate 1-carboxyvinyltransferase (EC 2.5.1.19). Genes: aroA (CRM82_12225, A0A2A7UVI6)
  3-phosphoshikimate + phosphoenolpyruvate = 5-O-(1-carboxyvinyl)-3-phosphoshikimate + phosphate [RHEA:21256]
Step 7 of 7: chorismate synthase (EC 4.2.3.5). Genes: aroC (CRM82_17920, A0A2A7UY86)
  5-O-(1-carboxyvinyl)-3-phosphoshikimate = chorismate + phosphate [RHEA:21020]
